L-cysteine biosynthesis in Eshraghiella crossota DSM 2876

Class: Amino-acid biosynthesis. Proteins placed by automatic annotation (unreviewed entries).

Sub-pathway: L-cysteine from L-serine
Step 1 of 2: serine O-acetyltransferase (EC 2.3.1.30). Genes: cysE (BUTYVIB_00998, D4RYT6)
  L-serine + acetyl-CoA = O-acetyl-L-serine + CoA [RHEA:24560]
Step 2 of 2: cysteine synthase (EC 2.5.1.47). Genes: cysK (BUTYVIB_01181, D4RZB5)
  O-acetyl-L-serine + hydrogen sulfide = L-cysteine + acetate [RHEA:14829]
